One subsystem of sjapgem S.japonica carotenoid curated, a genome-scale metabolic model of Saccharina japonica: 3 reactions and 6 genes.

- N-formimino-L-glutamate + a tetrahydrofolate => L-glutamate + a 5-formiminotetrahydrofolate in the cytosol. glutamate formimidoyltransferase, encoded by SJ19600.
- L-histidine => ammonium + urocanate in the cytosol. L-Histidine ammonia-lyase, encoded by SJ07221.
- a 5,10-methenyltetrahydrofolate + H2O <=> an N10-formyl-tetrahydrofolate + H+ in the cytosol. methenyltetrahydrofolate cyclohydrolase, encoded by (SJ11954) or (SJ17385) or (SJ10799) or (SJ12991).

Genes: SJ19600, SJ07221, SJ11954, SJ17385, SJ10799, SJ12991

Subsystem: L-histidine degradation III